# Terpenoid backbone biosynthesis - Calliphora vicina (urban bluebottle blowfly)
KEGG pathway cvj00900
Organism: Calliphora vicina (urban bluebottle blowfly) (Eukaryotes > Animals > Insects > Diptera)
Projected from a reference pathway through KEGG orthologs, so not all of it need apply to this organism.
Only part of this genome's gene assignments is listed here.
Class: Metabolism > Metabolism of terpenoids and polyketides

[C5 isoprenoid biosynthesis, mevalonate pathway (module M00095, complete in this genome)]
1) Acetyl-CoA <=> Acetoacetyl-CoA. 2 Acetyl-CoA <=> CoA + Acetoacetyl-CoA (R00238, EC 2.3.1.9). Catalysed by acetyl-CoA C-acetyltransferase: Acat2 (135953374), Acat1 (135956594).
2) Acetoacetyl-CoA + Acetyl-CoA => (S)-3-Hydroxy-3-methylglutaryl-CoA. (S)-3-Hydroxy-3-methylglutaryl-CoA + CoA <=> Acetyl-CoA + H2O + Acetoacetyl-CoA (R01978, EC 2.3.3.10). Catalysed by hydroxymethylglutaryl-CoA synthase: Hmgs (135960469).
3) (S)-3-Hydroxy-3-methylglutaryl-CoA => (R)-Mevalonate. (R)-Mevalonate + CoA + 2 NADP+ <=> (S)-3-Hydroxy-3-methylglutaryl-CoA + 2 NADPH + 2 H+ (R02082, EC 1.1.1.34). Catalysed by hydroxymethylglutaryl-CoA reductase (NADPH): Hmgcr (135963581).
4) (R)-Mevalonate => (R)-5-Phosphomevalonate. ATP + (R)-Mevalonate <=> ADP + (R)-5-Phosphomevalonate (R02245, EC 2.7.1.36). Catalysed by mevalonate kinase: Mvk (135959910).
5) (R)-5-Phosphomevalonate => (R)-5-Diphosphomevalonate. ATP + (R)-5-Phosphomevalonate <=> ADP + (R)-5-Diphosphomevalonate (R03245, EC 2.7.4.2). Catalysed by phosphomevalonate kinase: Pmvk (135961829).
6) (R)-5-Diphosphomevalonate => Isopentenyl diphosphate. ATP + (R)-5-Diphosphomevalonate <=> ADP + Orthophosphate + Isopentenyl diphosphate + CO2 (R01121, EC 4.1.1.33). Catalysed by diphosphomevalonate decarboxylase: Mvd (135955029).
7) Isopentenyl diphosphate <=> Dimethylallyl diphosphate (R01123, EC 5.3.3.2). Catalysed by isopentenyl-diphosphate Delta-isomerase: Idi (135960022).

[C10-C20 isoprenoid biosynthesis, non-plant eukaryotes (module M00367, complete in this genome)]
1) Dimethylallyl diphosphate + Isopentenyl diphosphate => Geranyl diphosphate. Dimethylallyl diphosphate + Isopentenyl diphosphate <=> Diphosphate + Geranyl diphosphate (R01658, EC 2.5.1.1). Catalysed by farnesyl diphosphate synthase: Fpps (135960073); geranylgeranyl diphosphate synthase, type III: qm (135954990).
2) Geranyl diphosphate + Isopentenyl diphosphate => trans,trans-Farnesyl diphosphate. Geranyl diphosphate + Isopentenyl diphosphate <=> Diphosphate + trans,trans-Farnesyl diphosphate (R02003, EC 2.5.1.10). Catalysed by farnesyl diphosphate synthase: Fpps; geranylgeranyl diphosphate synthase, type III: qm.
3) trans,trans-Farnesyl diphosphate + Isopentenyl diphosphate => Geranylgeranyl diphosphate. trans,trans-Farnesyl diphosphate + Isopentenyl diphosphate <=> Diphosphate + Geranylgeranyl diphosphate (R02061, EC 2.5.1.29). Catalysed by geranylgeranyl diphosphate synthase, type III: qm.

[Further reactions]
* trans,trans-Farnesyl diphosphate => ditrans,polycis-Polyprenyl diphosphate. trans,trans-Farnesyl diphosphate + n Isopentenyl diphosphate <=> ditrans,polycis-Polyprenyl diphosphate + n Diphosphate (R05556, EC 2.5.1.87). Catalysed by ditrans,polycis-polyprenyl diphosphate synthase: Dhdds (135949161); dehydrodolichyl diphosphate syntase complex subunit NUS1: Tango14 (135951913).
* (2E,6E)-Farnesol <=> 2-trans,6-trans-Farnesal. (2E,6E)-Farnesol + NADP+ <=> 2-trans,6-trans-Farnesal + NADPH + H+ (R03264, EC 1.1.1.216). Catalysed by NADP+-dependent farnesol dehydrogenase: 135953932, 135957323, 135957524, 135958863, 135958864.
* trans,trans-Farnesyl diphosphate => all-trans-Decaprenyl diphosphate. trans,trans-Farnesyl diphosphate + 7 Isopentenyl diphosphate <=> all-trans-Decaprenyl diphosphate + 7 Diphosphate (R09249, EC 2.5.1.91). Catalysed by decaprenyl-diphosphate synthase subunit 1: qless (135948694); decaprenyl-diphosphate synthase subunit 2: Pdss2 (135956085).
* trans,trans-Farnesyl diphosphate => S-Farnesyl protein. trans,trans-Farnesyl diphosphate + Protein-cysteine <=> S-Farnesyl protein + Diphosphate (R09844, EC 2.5.1.58). Catalysed by protein farnesyltransferase subunit beta: Fntb (135949456); protein farnesyltransferase/geranylgeranyltransferase type-1 subunit alpha: Fnta (135951922).
* S-Farnesyl protein => Protein C-terminal S-farnesyl-L-cysteine. S-Farnesyl protein + H2O <=> Protein C-terminal S-farnesyl-L-cysteine + Peptide (R09845, EC 3.4.24.84). Catalysed by STE24 endopeptidase: 135962391; intramembrane prenyl-peptidase: Sras (135957102).
* Protein C-terminal S-farnesyl-L-cysteine => Protein C-terminal S-farnesyl-L-cysteine methyl ester. S-Adenosyl-L-methionine + Protein C-terminal S-farnesyl-L-cysteine <=> S-Adenosyl-L-homocysteine + Protein C-terminal S-farnesyl-L-cysteine methyl ester (R04496, EC 2.1.1.100). Catalysed by protein-S-isoprenylcysteine O-methyltransferase: ste14 (135953685).

[Modules complete in this genome]
* C10-C20 isoprenoid biosynthesis, non-plant eukaryotes (M00367)
* C5 isoprenoid biosynthesis, mevalonate pathway (M00095)
